[NiFe] hydrogenase maturation in Proteus myxofaciens ATCC 19692

Class: Protein modification. Proteins placed by automatic annotation (unreviewed entries).

Member. Genes: M983_0326 (A0A198GKX2)
  C-terminal L-cysteinyl-[HypE protein] + carbamoyl phosphate + ATP + H2O = C-terminal S-carboxamide-L-cysteinyl-[HypE protein] + AMP + phosphate + diphosphate + H(+) [RHEA:55636]
